Haecon_GEMv04 (haecon-GEM): Glycolysis / Gluconeogenesis
Organism: Haemonchus contortus
28 reactions and 42 genes.

reaction | equation | compartment | EC | gene rule | PMID
ethanol:NAD+ oxidoreductase | ethanol + NAD+ → acetaldehyde + H+ + NADH | cytosol | 1.1.1.1, 1.1.1.71 | V3C99_015227 or V3C99_016776 | 10868354, 12491384, 12818203, 14674758, 15289102, 15299346, 15327949, 15682493, 15713978
Ethanol:NADP+ oxidoreductase | ethanol + NADP+ → acetaldehyde + H+ + NADPH | cytosol | 1.1.1.2 | V3C99_000626 or V3C99_006736 or V3C99_007720 | -
Acetate:CoA ligase (AMP-forming) | acetate + ATP + CoA → acetyl-CoA + AMP + PPi | cytosol | 6.2.1.1 | V3C99_001327 | 10843999, 11150295, 2884217, 4737256, 5995
ATP:acetate adenylyltransferase | acetate + ATP + H+ → acetyl adenylate + PPi | cytosol | 6.2.1.1 | V3C99_001327 | 10843999, 14086739, 238571, 2901103
acetyl adenylate:CoA acetyltransferase | acetyl adenylate + CoA → acetyl-CoA + AMP + H+ | cytosol | 6.2.1.1 | V3C99_001327 | 10843999, 14086739, 238571, 2901103
(S)-Lactate:NAD+ oxidoreductase | H+ + NADH + pyruvate ⇌ L-lactate + NAD+ | peroxisome | 1.1.1.27 | V3C99_013569 or V3C99_013570 | 12042361, 17045662, 7449128, 9927705, 25247702
Acetaldehyde:NAD+ oxidoreductase | acetaldehyde + H2O + NAD+ → acetate + 2 H+ + NADH | mitochondria | 1.2.1.3 | V3C99_001141 or V3C99_001712 or V3C99_013685 or V3C99_013686 | -
2-phospho-D-glycerate hydro-lyase (phosphoenolpyruvate-forming) | 2-phospho-D-glycerate ⇌ H2O + PEP | cytosol | 4.2.1.11 | V3C99_011208 | 3536714, 7357031
ATP:pyruvate 2-O-phosphotransferase | ADP + H+ + PEP → ATP + pyruvate | cytosol | 2.7.1.40 | V3C99_004969 or V3C99_004970 or V3C99_004974 | 1009117, 7154942
(S)-Lactate:NAD+ oxidoreductase | H+ + NADH + pyruvate ⇌ L-lactate + NAD+ | cytosol | 1.1.1.27 | V3C99_013569 or V3C99_013570 | 12042361, 17045662, 7449128, 9927705
ATP:3-phospho-D-glycerate 1-phosphotransferase | 1,3-bisphospho-D-glycerate + ADP ⇌ 3-phospho-D-glycerate + ATP | cytosol | 2.7.2.3 | V3C99_018966 or V3C99_018967 | 367367, 4203909
D-glyceraldehyde-3-phosphate:NAD+ oxidoreductase (phosphorylating) | 1,3-bisphospho-D-glycerate + H+ + NADH ⇌ D-glyceraldehyde 3-phosphate + NAD+ + Pi | cytosol | 1.2.1.12 | V3C99_010571 | 12027953, 14993695, 3370218, 7144574
D-fructose-1,6-bisphosphate D-glyceraldehyde-3-phosphate-lyase (glycerone-phosphate-forming) | DHAP + D-glyceraldehyde 3-phosphate ⇌ fructose-1,6-bisphosphate | cytosol | 4.1.2.13 | V3C99_002102 or V3C99_002103 or V3C99_002104 or V3C99_002108 or V3C99_002428 | 10641038, 10797566, 12417303, 12676688, 1392515, 2752067
D-Fructose-1,6-bisphosphate 1-phosphohydrolase | fructose-1,6-bisphosphate + H2O → fructose-6-phosphate + Pi | cytosol | 3.1.3.11 | V3C99_017303 or V3C99_017304 | 15295071, 214743, 3032541
ATP:D-fructose-6-phosphate 1-phosphotransferase | ATP + fructose-6-phosphate → ADP + fructose-1,6-bisphosphate + H+ | cytosol | 2.7.1.11 | V3C99_017204 | 12049998, 5667967
UTP:D-fructose-6-phosphate 1-phosphotransferase | fructose-6-phosphate + UTP → fructose-1,6-bisphosphate + H+ + UDP | cytosol | 2.7.1.11 | V3C99_017204 | 11945275, 4276999
D-glucose-6-phosphate aldose-ketose-isomerase | fructose-6-phosphate ⇌ glucose-6-phosphate | cytosol | 5.3.1.9 | V3C99_004334 | 2272676, 2843500
alpha-D-glucose 1,6-phosphomutase | glucose-1-phosphate ⇌ glucose-6-phosphate | cytosol | 5.4.2.2, 5.4.2.5, 5.4.2.6, 5.2.2.2 | V3C99_000120 or V3C99_013265 | 600270
D-glyceraldehyde-3-phosphate aldose-ketose-isomerase | DHAP ⇌ D-glyceraldehyde 3-phosphate | cytosol | 5.3.1.1 | V3C99_012447 | 1168838, 15262334, 15522269, 1959537, 2339591
MAR08360 | ethanol + H2O2 → acetaldehyde + 2 H2O | peroxisome | 1.11.1.6 | V3C99_013368 or V3C99_013370 or V3C99_013371 | -
Glycerol-3-Phosphate Dehydrogenase (FAD), Mitochondrial | FAD [mitochondria] + sn-glycerol-3-phosphate [cytosol] → DHAP [cytosol] + FADH2 [mitochondria] | several | 1.1.5.3, 1.1.99.5 | V3C99_003658 | 11955283, 2115809, 2923620, 3338458, 340460, 8401296, 8549872, 8579375, 9171333, 9244403, 9559543, 11385633
sedoheptulose 1,7-bisphosphate D-glyceraldehyde-3-phosphate-lyase | DHAP + erythrose-4-phosphate → sedoheptulose-1,7-bisphosphate | cytosol | 4.1.2.13 | V3C99_002102 or V3C99_002103 or V3C99_002104 or V3C99_002108 or V3C99_002428 | 10214945, 2198022, 4052378, 4084320, 6952783
MAR20035 | alpha-D-glucose → beta-D-glucose | nucleus | 5.1.3.3 | V3C99_013794 | -
MAR20036 | alpha-D-glucose → beta-D-glucose | cytosol | 5.1.3.3 | V3C99_013794 | -
D-glucose 1-epimerase | beta-D-glucose ⇌ glucose | cytosol | 5.1.3.3 | V3C99_013794 | -
ATP:D-glucose 6-phosphotransferase | ATP + glucose → ADP + glucose-6-phosphate + H+ | cytosol | 2.7.1.1, 2.7.1.2, 2.7.1.147 | V3C99_005244 or V3C99_005245 or V3C99_007431 | 16906315, 7061426, 7150652, 8717435
MAR20069 | 2-(alpha-hydroxyethyl)thiamine-diphosphate + lipoamide → S-acetyldihydrolipoamide + thiamin-PP | mitochondria | - | V3C99_008217 and V3C99_013633 and V3C99_015236 | -
acetyl-CoA:enzyme N6-(dihydrolipoyl)lysine S-acetyltransferase | CoA + S-acetyldihydrolipoamide → acetyl-CoA + dihydrolipoamide | mitochondria | 2.3.1.12 | V3C99_015236 | 12108679, 14741190